# Virion - Herpesvirus - Temnothorax longispinosus
KEGG pathway tln03266
Organism: Temnothorax longispinosus (Eukaryotes > Animals > Insects > Hymenoptera)
Projected from a reference pathway through KEGG orthologs, so not all of it need apply to this organism.
Only part of this genome's gene assignments is listed here.
Class: Genetic Information Processing > Information processing in viruses

Genes
- 139817361: insulin-degrading enzyme-like isoform X1 [K01408; EC 3.4.24.56]
- 139810557: insulin-like growth factor 2 receptor [K06564]
